A KEGG organism pathway
Organism: Ciona intestinalis (yellow sea squirt) (Eukaryotes > Animals > other Chordates > Tunicates)
Projected from a reference pathway through KEGG orthologs, so not all of it need apply to this organism.

Genes:
* 100187210: heat shock cognate 71 kDa protein [K03283]
* hsp70 (619232): heat shock protein 70 [K03283]
* 100183284: SNW domain-containing protein 1 [K06063]
* 113474384: peptidyl-prolyl cis-trans isomerase-like [K09564; EC 5.2.1.8]
* 100182981: peptidyl-prolyl cis-trans isomerase CYP22-like [K09567; EC 5.2.1.8]
* 100176108: lutropin-choriogonadotropic hormone receptor [K10599; EC 2.3.2.27]
* 108949967: pre-mRNA-processing factor 19-like [K10599; EC 2.3.2.27]
* 100178781: small nuclear ribonucleoprotein B and B' [K11086]
* 100177388: small nuclear ribonucleoprotein D1 [K11087]
* 100181057: small nuclear ribonucleoprotein D3 [K11088]
* 100180259: U2 small nuclear ribonucleoprotein A' [K11092]
* 100178141: U1 small nuclear ribonucleoprotein 70kDa [K11093]
* 100175421: U2 small nuclear ribonucleoprotein B'' [K11094]
* ci-zf(matrin)-4 (723802): U1 small nuclear ribonucleoprotein C [K11095]
* 100181382: small nuclear ribonucleoprotein D2 [K11096]
* 100177310: small nuclear ribonucleoprotein E [K11097]
* 100181243: small nuclear ribonucleoprotein F [K11098]
* 100175847: small nuclear ribonucleoprotein G [K11099]
* 100178443: U4/U6.U5 tri-snRNP-associated protein 1 [K11984]
* 100186320: U6 snRNA-associated Sm-like protein LSm3 [K12622]
* 100184512: U6 snRNA-associated Sm-like protein LSm4 [K12623]
* 100180713: U6 snRNA-associated Sm-like protein LSm5 [K12624]
* 100181225: U6 snRNA-associated Sm-like protein LSm6 [K12625]
* 100180305: U6 snRNA-associated Sm-like protein LSm7 [K12626]
* 100182395: U6 snRNA-associated Sm-like protein LSm8 [K12627]
* 100187252: U4/U6 small nuclear ribonucleoprotein PRP4 [K12662]
* 100180391: peptidyl-prolyl cis-trans isomerase-like 1 [K12733; EC 5.2.1.8]
* 100178584: probable ATP-dependent RNA helicase DDX46 [K12811; EC 5.6.2.7]
* 100182155: spliceosome RNA helicase DDX39B [K12812; EC 5.6.2.7]
* 100175470: pre-mRNA-splicing factor ATP-dependent RNA helicase DHX16-like [K12813; EC 5.6.2.6]
* 100177285: pre-mRNA-splicing factor ATP-dependent RNA helicase PRP16 [K12815; EC 5.6.2.6]
* 100184816: pre-mRNA-processing factor 17 [K12816]
* 100183985: pre-mRNA-splicing factor 18 [K12817]
* 100177581: ATP-dependent RNA helicase DHX8 [K12818; EC 5.6.2.6]
* zf(cchc)-12 (100169996): pre-mRNA-processing factor SLU7 [K12819]
* 100179662: pre-mRNA-splicing factor ATP-dependent RNA helicase DHX15 [K12820; EC 5.6.2.6]
* 100186266: pre-mRNA-processing factor 40 [K12821]
* 100185301: RNA-binding protein 25 [K12822]
* 100183169: ATP-dependent RNA helicase dbp2 [K12823; EC 5.6.2.7]
* 104265829: DEAD-box ATP-dependent RNA helicase 20-like [K12823; EC 5.6.2.7]
* 100179443: transcription elongation regulator 1 [K12824]
* 100186513: splicing factor 3A subunit 1 [K12825]
* zf(matrin)-2 (778861): splicing factor 3A subunit 2 [K12826]
* 100184779: splicing factor 3A subunit 3 [K12827]
* 100176532: splicing factor 3B subunit 1 [K12828]
* 100184508: splicing factor 3B subunit 2 [K12829]
* 100178056: splicing factor 3B subunit 3 isoform X2 [K12830]
* 100177970: splicing factor 3B subunit 4 [K12831]
* 100178572: splicing factor 3B subunit 5 [K12832]
* 100181343: pre-mRNA branch site protein p14 [K12833]
* 100178613: PHD finger-like domain-containing protein 5A [K12834]
* 100181782: ATP-dependent RNA helicase DDX42-like [K12835; EC 5.6.2.7]
* zf(c3h)-16 (100170074): splicing factor U2AF 35 kDa subunit [K12836]
* 100175452: splicing factor U2AF 65 kDa subunit [K12837]
* 100183320: poly(U)-binding-splicing factor PUF60 [K12838]
* 100182397: survival of motor neuron-related-splicing factor 30 [K12839]
* 100180140: splicing factor 45 [K12840]
* 100184289: calcium homeostasis endoplasmic reticulum protein [K12841]
* 100177335: U2-associated protein SR140 [K12842]
* 100183743: U4/U6 small nuclear ribonucleoprotein PRP3 [K12843]
* 100181728: U4/U6 small nuclear ribonucleoprotein PRP31 [K12844]
* 100182620: U4/U6 small nuclear ribonucleoprotein SNU13 [K12845]
* 100176822: U4/U6.U5 tri-snRNP-associated protein 3 [K12846]
* zf(ubp)-4 (100170045): U4/U6.U5 tri-snRNP-associated protein 2 [K12847]
* 100180196: pre-mRNA-splicing factor 38A [K12849]
* 100186660: pre-mRNA-splicing factor 38B [K12850]
* 100175824: 116 kDa U5 small nuclear ribonucleoprotein component [K12852]
* 100176960: U5 small nuclear ribonucleoprotein 200 kDa helicase [K12854; EC 5.6.2.6]
* 100176856: pre-mRNA-processing factor 6 [K12855]
* 100185829: pre-mRNA-processing factor 8 [K12856]
* 100183839: Prp8 binding protein [K12857]
* 100182908: probable ATP-dependent RNA helicase DDX23 [K12858; EC 5.6.2.7]
* 100179239: U5 snRNP protein, DIM1 family [K12859]
* 100186894: pre-mRNA-splicing factor CDC5/CEF1 [K12860]
* 100182504: pre-mRNA-splicing factor SPF27 [K12861]
* 100183159: pleiotropic regulator 1 [K12862]
* 100177053: beta-catenin-like protein 1 [K12864]
* 104265809: polyglutamine-binding protein 1 [K12865]
* 100177211: WW domain-binding protein 11 [K12866]
* 100183671: pre-mRNA-splicing factor SYF1 [K12867]
* 100176400: pre-mRNA-splicing factor SYF2 [K12868]
* 100181928: crooked neck [K12869]
* 100177557: coiled-coil domain-containing protein 12 [K12871]
* zf(c3h)-12 (778869): pre-mRNA-splicing factor RBM22/SLT11 [K12872]
* 100177488: bud site selection protein 31 [K12873]
* 100176468: intron-binding protein aquarius [K12874]
* 100185590: apoptotic chromatin condensation inducer in the nucleus [K12875]
* 100185146: RNA-binding protein 8A [K12876]
* 100184300: protein mago nashi [K12877]
* 100179277: THO complex subunit 1 [K12878]
* 100177358: THO complex subunit 2 [K12879]
* 100176365: THO complex subunit 3 [K12880]
* 100175132: THO complex subunit 4 [K12881]
* 100181697: nuclear cap-binding protein subunit 2 [K12883]
* 100178981: heterogeneous nuclear ribonucleoprotein G [K12885]
* 100186724: serine/arginine-rich splicing factor 1A [K12890]
* 100178093: serine/arginine-rich splicing factor 2/8 [K12891]
* 100180129: serine/arginine-rich splicing factor 3 [K12892]
* zf(cchc)-24 (100170057): serine/arginine-rich splicing factor 7 [K12896]
* 100184936: serine/arginine-rich splicing factor 7 [K12896]
* 100175619: transformer-2 protein homolog alpha-like isoform X2 [K12897]
* 100184713: serine/arginine-rich splicing factor 12 isoform X1 [K12900]
* 100185906: eukaryotic initiation factor 4A-III [K13025; EC 5.6.2.7]
* zf(cchc)-13 (100169992): splicing factor 1 [K13095]
* 100186952: RNA-binding protein FUS [K13098]
* 100178241: G patch domain and KOW motifs-containing protein [K13101]
* 100184101: pre-mRNA-splicing factor CWC26 [K13106]
* 100187410: RNA-binding motif protein, X-linked 2 [K13107]
* 100180431: THO complex subunit 5 [K13174]
* 100181107: THO complex subunit 6 [K13175]
* 100181580: THO complex subunit 7 [K13176]
* 113474884: U1 spliceosomal RNA [K14276]
* 113474403: U5 spliceosomal RNA [K14279]
* 113475309: U5 spliceosomal RNA [K14279]
* 113474805: U6 spliceosomal RNA [K14280]
* 100178281: protein CASC3 [K14323]
* 100177100: splicing factor YJU2 [K28527]

This pathway is Spliceosome - Ciona intestinalis (yellow sea squirt).
KEGG pathway cin03040
Class: Genetic Information Processing > Transcription

After transcription, eukaryotic mRNA precursors contain protein-coding exons and noncoding introns. In the following splicing, introns are excised and exons are joined by a macromolecular complex, the spliceosome. The standard spliceosome is made up of five small nuclear ribonucleoproteins (snRNPs), U1, U2, U4, U5, and U6 snRNPs, and several spliceosome-associated proteins (SAPs). Spliceosomes are not a simple stable complex, but a dynamic family of particles that assemble on the mRNA precursor and help fold it into a conformation that allows transesterification to proceed. Various spliceosome forms (e.g. A-, B- and C-complexes) have been identified.
